Organism: Lusitaniella coriacea LEGE 07157. Proteins placed by automatic annotation (unreviewed entries).

Sub-pathway: AMP from ADP
Step 1 of 1: adenylate kinase (EC 2.7.4.3). Genes: adk (IQ249_12960, A0A8J7DXH3), adk (IQ249_07835, A0A8J7J9T2)
  AMP + ATP = 2 ADP [RHEA:12973]

Sub-pathway: AMP from adenine
Step 1 of 1: adenine phosphoribosyltransferase (EC 2.4.2.7). Genes: apt (IQ249_18645, A0A8J7DZ65)
  AMP + diphosphate = 5-phospho-alpha-D-ribose 1-diphosphate + adenine [RHEA:16609]

Pathway: AMP biosynthesis via salvage pathway (purine metabolism) in Lusitaniella coriacea LEGE 07157.
